# Protein export - Caldilinea aerophila
KEGG pathway cap03060
Organism: Caldilinea aerophila (Prokaryotes > Bacteria > Chloroflexota > Caldilinea)
Derived from the reference map by orthology, which does not show that the pathway is active here.
Class: Genetic Information Processing > Folding, sorting and degradation

## Genes
  secY (CLDAP_03900): preprotein translocase SecY subunit [K03076]
  secE (CLDAP_14810): preprotein translocase SecE subunit [K03073]
  secG (CLDAP_38540): protein-export membrane protein SecG [K03075]
  secD (CLDAP_01780): protein-export membrane protein SecD [K03072]
  secF (CLDAP_01790): protein-export membrane protein SecF [K03074]
  CLDAP_04270: hypothetical protein [K03217]
  secA (CLDAP_38450): protein translocase subunit SecA [K03070; EC 7.4.2.8]
  ffh (CLDAP_37840): signal recognition particle protein [K03106; EC 3.6.5.4]
  ftsY (CLDAP_34500): cell division protein FtsY [K03110]
  CLDAP_04570: hypothetical protein [K01551; EC 7.3.2.7, 7.3.-.-]
  CLDAP_20790: hypothetical protein [K01551; EC 7.3.2.7, 7.3.-.-]
  tatB (CLDAP_00340): Sec-independent protein translocase protein TatB [K03116]
  tatB (CLDAP_15690): Sec-independent protein translocase protein TatB [K03117]
  tatC (CLDAP_15680): Sec-independent protein translocase protein TatC [K03118]
  CLDAP_32600: putative signal peptidase I [K03100; EC 3.4.21.89]
  CLDAP_07070: putative signal peptidase I [K03100; EC 3.4.21.89]
  lspA (CLDAP_29290): lipoprotein signal peptidase [K03101; EC 3.4.23.36]
